Organism: Aeromicrobium marinum DSM 15272. Proteins placed by automatic annotation (unreviewed entries).

Member: 3-hydroxyacyl-CoA dehydrogenase (EC 1.1.1.35). Genes: HMPREF0063_10328 (E2S8H1)
  a (3S)-3-hydroxyacyl-CoA + NAD(+) = a 3-oxoacyl-CoA + NADH + H(+) [RHEA:22432]

Pathway: fatty acid beta-oxidation (lipid metabolism) in Aeromicrobium marinum DSM 15272.
